1-deoxy-D-xylulose 5-phosphate biosynthesis in Corynebacterium appendicis CIP 107643

Class: Metabolic intermediate biosynthesis. Proteins placed by automatic annotation (unreviewed entries).

Sub-pathway: 1-deoxy-D-xylulose 5-phosphate from D-glyceraldehyde 3-phosphate and pyruvate
Step 1 of 1: 1-deoxy-D-xylulose-5-phosphate synthase (EC 2.2.1.7). Genes: dxs (SAMN05444817_103286, A0A1N7J3U5)
  D-glyceraldehyde 3-phosphate + pyruvate + H(+) = 1-deoxy-D-xylulose 5-phosphate + CO2 [RHEA:12605]
